A KEGG organism pathway
Organism: Thermococcus kodakarensis (Prokaryotes > Archaea > Methanobacteriota > Thermococcus)
The steps and any description are KEGG's general ones. This genome's genes are matched to them by orthology.

## Genes
  TK1496: SSU ribosomal protein S2P [K02967]
  TK1536: SSU ribosomal protein S3P [K02982]
  TK1505: SSU ribosomal protein S4P [K02986]
  TK1521: SSU ribosomal protein S5P [K02988]
  TK1077: SSU ribosomal protein S7 [K02992]
  TK1526: SSU ribosomal protein S8P [K02994]
  TK1500: SSU ribosomal protein S9P [K02996]
  TK0307: SSU ribosomal protein S10P [K02946]
  TK1504: SSU ribosomal protein S11P [K02948]
  TK1078: SSU ribosomal protein S12 [K02950]
  TK1506: SSU ribosomal protein S13P [K02952]
  TK1527: SSU ribosomal protein S14P [K02954]
  TK1251: SSU ribosomal protein S15P [K02956]
  TK1532: SSU ribosomal protein S17P [K02961]
  TK1538: SSU ribosomal protein S19P [K02965]
  TK1254: SSU ribosomal protein S3AE [K02984]
  TK1529: SSU ribosomal protein S4E [K02987]
  TK1951: SSU ribosomal protein S6E [K02991]
  TK1191: SSU ribosomal protein S8E [K02995]
  TK2292: SSU ribosomal protein S17E [K02962]
  TK1276: SSU ribosomal protein S19E [K02966]
  TK1696: SSU ribosomal protein S24E [K02974]
  TK1099: SSU ribosomal protein S27E [K02978]
  TK1695: SSU ribosomal protein S27AE [K02977]
  TK1310: SSU ribosomal protein S28E [K02979]
  TK1417: LSU ribosomal protein L1P [K02863]
  TK1539: LSU ribosomal protein L2P [K02886]
  TK1542: LSU ribosomal protein L3P [K02906]
  TK1528: LSU ribosomal protein L5P [K02931]
  TK1525: LSU ribosomal protein L6P [K02933]
  TK1416: LSU ribosomal protein L10E [K02864]
  TK1418: LSU ribosomal protein L11P [K02867]
  TK1415: LSU ribosomal protein L12A [K02869]
  TK1501: LSU ribosomal protein L13P [K02871]
  TK1531: LSU ribosomal protein L14P [K02874]
  TK1519: LSU ribosomal protein L15P [K02876]
  TK1522: LSU ribosomal protein L18P [K02881]
  TK1537: LSU ribosomal protein L22P [K02890]
  TK1540: LSU ribosomal protein L23P [K02892]
  TK1530: LSU ribosomal protein L24P [K02895]
  TK1535: LSU ribosomal protein L29P [K02904]
  TK1520: LSU ribosomal protein L30P [K02907]
  TK1541: LSU ribosomal protein L4P [K02930]
  TK1311: LSU ribosomal protein L7AE [K02936]
  TK1546: LSU ribosomal protein L10E [K02866]
  TK1513: LSU ribosomal protein L14E [K02875]
  TK1454: LSU ribosomal protein L15E [K02877]
  TK1502: LSU ribosomal protein L18E [K02883]
  TK1523: LSU ribosomal protein L19E [K02885]
  TK0902: LSU ribosomal protein L21E [K02889]
  TK1309: LSU ribosomal protein L24E [K02896]
  TK1080: LSU ribosomal protein L30E [K02908]
  TK1320: LSU ribosomal protein L31E [K02910]
  TK1524: LSU ribosomal protein L32E [K02912]
  TK1515: LSU ribosomal protein L34E [K02915]
  TK0969: LSU ribosomal protein L35AE [K02917]
  TK0975: LSU ribosomal protein L37E [K02922]
  TK0615: LSU ribosomal protein L37AE [K02921]
  TK1319: LSU ribosomal protein L39E [K02924]
  TK1495: LSU ribosomal protein L40E [K02927]
  TK1915: LSU ribosomal protein L41E [K02928]
  TK1098: LSU ribosomal protein L44E [K02929]
  TK1322: LSU ribosomal protein L20A [K02944]
  16S_rRNA: 16S ribosomal RNA [K01977]
  23S_rRNA: 23S ribosomal RNA [K01980]
  5S_rRNA-1: 5S ribosomal RNA [K01985]
  5S_rRNA-2: 5S ribosomal RNA [K01985]

This pathway is Ribosome - Thermococcus kodakarensis.
KEGG pathway tko03010
Class: Genetic Information Processing > Translation
